NAD(+) biosynthesis in Methylophilus rhizosphaerae

Class: Cofactor biosynthesis. Proteins placed by automatic annotation (unreviewed entries).

Sub-pathway: iminoaspartate from L-aspartate (oxidase route)
Step 1 of 1: L-aspartate oxidase (EC 1.4.3.16). Genes: SAMN05192566_1880 (A0A1G9DAT6)
  L-aspartate + O2 = iminosuccinate + H2O2 [RHEA:25876]

Sub-pathway: quinolinate from iminoaspartate
Step 1 of 1: quinolinate synthase (EC 2.5.1.72). Genes: nadA (SAMN05192566_2164, A0A1G9E4T0)
  iminosuccinate + dihydroxyacetone phosphate = quinolinate + phosphate + 2 H2O + H(+) [RHEA:25888]

Sub-pathway: nicotinate D-ribonucleotide from quinolinate
Step 1 of 1: nicotinate-nucleotide diphosphorylase (carboxylating) (EC 2.4.2.19). Genes: SAMN05192566_1731 (A0A1G9D1F4)
  nicotinate beta-D-ribonucleotide + CO2 + diphosphate = quinolinate + 5-phospho-alpha-D-ribose 1-diphosphate + 2 H(+) [RHEA:12733]

Sub-pathway: deamido-NAD(+) from nicotinate D-ribonucleotide
Step 1 of 1: nicotinate-nucleotide adenylyltransferase (EC 2.7.7.18). Genes: nadD (SAMN05192566_1239, A0A1G9BLW9)
  nicotinate beta-D-ribonucleotide + ATP + H(+) = deamido-NAD(+) + diphosphate [RHEA:22860]

Sub-pathway: NAD(+) from deamido-NAD(+) (L-Gln route)
Step 1 of 1: NAD(+) synthase (glutamine-hydrolyzing) (EC 6.3.5.1). Genes: nadE (SAMN05192566_0604, A0A1G8ZZ54)
  deamido-NAD(+) + L-glutamine + ATP + H2O = L-glutamate + AMP + diphosphate + NAD(+) + H(+) [RHEA:24384]
